# Streptomyces noursei Ah11601

Carbohydrate-active enzymes of this genome, by CAZy family (locus or protein name [GenBank protein]).
Taxonomy ID: 1971
Lineage: cellular organisms; Bacteria; Bacillati; Actinomycetota; Actinomycetes; Kitasatosporales; Streptomycetaceae; Streptomyces
Glycoside Hydrolases (GH) in 88 proteins; GlycosylTransferases (GT) in 76 proteins; Polysaccharide Lyases (PL) in 3 proteins; Carbohydrate Esterases (CE) in 9 proteins; Auxiliary Activitys (AA) in 3 proteins; Carbohydrate-Binding Modules (CBM) in 23 proteins

GH1 (1): ACFIN9_25975 [XHK17902.1]
GH3 (5): ACFIN9_13675 [XHK15659.1]; ACFIN9_34685 [XHK19526.1]; ACFIN9_05690 [XHK14207.1]; ACFIN9_25115 [XHK17749.1]; ACFIN9_26835 [XHK18065.1]
GH4 (1): ACFIN9_25940 [XHK17895.1]
GH5 (3): ACFIN9_37560 [XHK20063.1]; ACFIN9_00800 [XHK13291.1]; ACFIN9_05005 [XHK14078.1]
GH13 (8): ACFIN9_05930 [XHK14251.1]; ACFIN9_10090 (TreY) [XHK15005.1]; ACFIN9_27685 [XHK18223.1]; ACFIN9_12835 [XHK15504.1]; ACFIN9_05565 [XHK14183.1]; ACFIN9_08085 [XHK14647.1]; ACFIN9_12840 (TreS) [XHK15505.1]; ACFIN9_27705 [XHK18227.1]
GH15 (5): ACFIN9_36255 [XHK19821.1]; ACFIN9_37075 [XHK19971.1]; ACFIN9_29500 [XHK18564.1]; ACFIN9_34655 [XHK19520.1]; ACFIN9_29860 [XHK21020.1]
GH18 (7): ACFIN9_05150 [XHK14105.1]; ACFIN9_00670 [XHK13267.1]; ACFIN9_14745 [XHK15855.1]; ACFIN9_00735 [XHK13279.1]; ACFIN9_24955 [XHK17719.1]; ACFIN9_06225 [XHK14307.1]; ACFIN9_05785 [XHK14226.1]
GH18+CBM5 (2): ACFIN9_02350 [XHK13579.1]; ACFIN9_34715 [XHK19532.1]
GH19 (1): ACFIN9_04020 [XHK13891.1]
GH20 (3): ACFIN9_23975 [XHK17536.1]; ACFIN9_25000 [XHK17727.1]; ACFIN9_15360 [XHK15969.1]
GH23 (2): ACFIN9_37555 [XHK20062.1]; ACFIN9_16995 [XHK16274.1]
GH25 (4): ACFIN9_13410 [XHK15611.1]; ACFIN9_29430 [XHK18550.1]; ACFIN9_04955 [XHK14068.1]; ACFIN9_12760 [XHK15490.1]
GH27 (1): ACFIN9_32585 [XHK19133.1]
GH31 (1): ACFIN9_32860 [XHK19186.1]
GH33 (1): ACFIN9_07885 [XHK14610.1]
GH35 (1): ACFIN9_28745 [XHK18423.1]
GH38 (1): ACFIN9_05010 [XHK14079.1]
GH42 (1): ACFIN9_23045 [XHK17368.1]
GH43 (1): ACFIN9_00605 [XHK13255.1]
GH46 (1): ACFIN9_09480 [XHK14893.1]
GH55 (1): ACFIN9_02330 [XHK13575.1]
GH64 (1): ACFIN9_29855 [XHK18625.1]
GH65 (1): ACFIN9_04740 [XHK14029.1]
GH65+CBM32 (1): ACFIN9_25100 [XHK17746.1]
GH75 (1): ACFIN9_17375 [XHK20893.1]
GH77 (1): ACFIN9_25445 (MalQ) [XHK17807.1]
GH84 (2): ACFIN9_05245 [XHK14122.1]; ACFIN9_09410 [XHK14880.1]
GH84+CBM32 (1): ACFIN9_25435 [XHK20979.1]
GH92 (2): ACFIN9_10360 [XHK15054.1]; ACFIN9_06330 [XHK14328.1]
GH109 (1): ACFIN9_05935 [XHK14252.1]
GH114 (1): ACFIN9_02345 [XHK13578.1]
GH154 (1): ACFIN9_38915 [XHK20306.1]
GH171 (1): ACFIN9_30315 [XHK18711.1]
GH176 (1): ACFIN9_11145 [XHK20823.1]
GH178 (1): ACFIN9_27275 [XHK18149.1]
GH183 (1): ACFIN9_02525 [XHK13613.1]
GH184 (2): ACFIN9_08735 [XHK14765.1]; ACFIN9_14195 [XHK15752.1]
GHnc (8): ACFIN9_29655 [XHK18594.1]; ACFIN9_04940 [XHK20744.1]; ACFIN9_10145 [XHK15016.1]; ACFIN9_14645 [XHK15836.1]; ACFIN9_04950 [XHK14067.1]; ACFIN9_28845 [XHK18439.1]; ACFIN9_22960 [XHK17352.1]; ACFIN9_24710 [XHK17673.1]
GHnc+CBM50 (5): ACFIN9_06435 [XHK14349.1]; ACFIN9_29955 [XHK18642.1]; ACFIN9_23230 [XHK17402.1]; ACFIN9_23235 [XHK17403.1]; ACFIN9_20310 [XHK16880.1]
GT1 (11): ACFIN9_39910 [XHK20490.1]; ACFIN9_07565 [XHK14551.1]; ACFIN9_07550 [XHK14548.1]; ACFIN9_07570 [XHK14552.1]; ACFIN9_07555 [XHK14549.1]; ACFIN9_22790 [XHK17320.1]; ACFIN9_01430 [XHK13406.1]; ACFIN9_36280 (fragment) [XHK19826.1]; ACFIN9_37350 [XHK20021.1]; ACFIN9_34285 [XHK19450.1]; ACFIN9_39070 [XHK20334.1]
GT2 (19): ACFIN9_39160 [XHK20350.1]; ACFIN9_09825 [XHK14958.1]; ACFIN9_23290 [XHK20960.1]; ACFIN9_10045 [XHK14997.1]; ACFIN9_18720 [XHK16587.1]; ACFIN9_15275 [XHK20869.1]; ACFIN9_23505 [XHK17451.1]; ACFIN9_08790 [XHK20791.1]; ACFIN9_18175 [XHK16486.1]; ACFIN9_35565 [XHK19695.1]; ACFIN9_23805 [XHK17505.1]; ACFIN9_05105 [XHK14096.1]; ACFIN9_23770 [XHK17499.1]; ACFIN9_23780 [XHK17501.1]; ACFIN9_01165 [XHK13359.1]; ACFIN9_04190 [XHK13925.1]; ACFIN9_32275 [XHK21043.1]; ACFIN9_02395 [XHK13588.1]; ACFIN9_23800 [XHK17504.1]
GT4 (21): ACFIN9_13990 [XHK15713.1]; ACFIN9_40330 [XHK20571.1]; ACFIN9_18110 [XHK16475.1]; ACFIN9_28110 [XHK18306.1]; ACFIN9_12755 [XHK15489.1]; ACFIN9_23285 [XHK17412.1]; ACFIN9_29960 [XHK18643.1]; ACFIN9_24920 [XHK17712.1]; ACFIN9_32715 [XHK19158.1]; ACFIN9_33615 [XHK19325.1]; ACFIN9_32710 [XHK19157.1]; ACFIN9_26760 [XHK18051.1]; ACFIN9_38495 [XHK20226.1]; ACFIN9_16670 (MshA) [XHK16212.1]; ACFIN9_35640 [XHK19709.1]; ACFIN9_05525 [XHK14175.1]; ACFIN9_24910 [XHK17710.1]; ACFIN9_31335 [XHK18896.1]; ACFIN9_27265 [XHK18147.1]; ACFIN9_29845 [XHK18623.1]; ACFIN9_35600 [XHK19701.1]
GT20 (2): ACFIN9_39395 [XHK20395.1]; ACFIN9_16400 [XHK16164.1]
GT28 (4): ACFIN9_37525 [XHK20056.1]; ACFIN9_38255 [XHK20180.1]; ACFIN9_28365 (MurG) [XHK18354.1]; ACFIN9_12935 [XHK15523.1]
GT39 (1): ACFIN9_22940 [XHK17348.1]
GT51 (6): ACFIN9_02800 [XHK13662.1]; ACFIN9_19565 [XHK16741.1]; ACFIN9_14580 [XHK15823.1]; ACFIN9_24275 [XHK17590.1]; ACFIN9_17905 [XHK16438.1]; ACFIN9_13730 [XHK15669.1]
GT81 (1): ACFIN9_16395 [XHK16163.1]
GT87 (2): ACFIN9_16285 [XHK16141.1]; ACFIN9_25780 [XHK17866.1]
GT119 (6): ACFIN9_13315 [XHK20844.1]; ACFIN9_22085 [XHK20947.1]; ACFIN9_19810 [XHK16786.1]; ACFIN9_28360 (FtsW) [XHK18353.1]; ACFIN9_25650 [XHK17843.1]; ACFIN9_34120 (RodA) [XHK19421.1]
GTnc (3): ACFIN9_06760 [XHK20762.1]; ACFIN9_23565 [XHK17463.1]; ACFIN9_26690 [XHK18038.1]
PL8 (1): ACFIN9_12360 [XHK15414.1]
PL12 (1): ACFIN9_35615 [XHK19704.1]
PL31 (1): ACFIN9_28875 [XHK18445.1]
CE4 (4): ACFIN9_07055 [XHK14460.1]; ACFIN9_37520 [XHK20055.1]; ACFIN9_20145 [XHK16850.1]; ACFIN9_40640 [XHK20630.1]
CE7 (1): ACFIN9_06075 [XHK14279.1]
CE9 (1): ACFIN9_16435 (NagA) [XHK16171.1]
CE14 (3): ACFIN9_14260 (MshB) [XHK15765.1]; ACFIN9_14900 (McA) [XHK15884.1]; ACFIN9_40165 [XHK20541.1]
AA10 (3): ACFIN9_05445 [XHK14159.1]; ACFIN9_30135 [XHK18677.1]; ACFIN9_24420 [XHK17617.1]
CBM12 (1): ACFIN9_33360 [XHK19275.1]
CBM13 (3): ACFIN9_20410 [XHK16897.1]; ACFIN9_03070 [XHK13713.1]; ACFIN9_36575 (fragment) [XHK19877.1]
CBM35 (1): ACFIN9_16445 [XHK16173.1]
CBM48+GH13 (5): ACFIN9_10080 (GlgX) [XHK15003.1]; ACFIN9_12850 (GlgB) [XHK15507.1]; ACFIN9_12810 (GlgX) [XHK15499.1]; ACFIN9_27715 (PulA) [XHK18229.1]; ACFIN9_10100 (TreZ) [XHK15007.1]
CBM50 (1): ACFIN9_05370 [XHK14144.1]
CBM50+CBM50 (1): ACFIN9_24665 [XHK17664.1]
CBMnc (2): ACFIN9_39310 [XHK20379.1]; ACFIN9_21025 [XHK17002.1]